Pathway: Spliceosome - Physcomitrium patens (spreading earthmoss)
KEGG pathway ppp03040
Organism: Physcomitrium patens (spreading earthmoss) (Eukaryotes > Plants > other Land plants > Mosses)
Derived from the reference map by orthology, which does not show that the pathway is active here.
Class: Genetic Information Processing > Transcription

After transcription, eukaryotic mRNA precursors contain protein-coding exons and noncoding introns. In the following splicing, introns are excised and exons are joined by a macromolecular complex, the spliceosome. The standard spliceosome is made up of five small nuclear ribonucleoproteins (snRNPs), U1, U2, U4, U5, and U6 snRNPs, and several spliceosome-associated proteins (SAPs). Spliceosomes are not a simple stable complex, but a dynamic family of particles that assemble on the mRNA precursor and help fold it into a conformation that allows transesterification to proceed. Various spliceosome forms (e.g. A-, B- and C-complexes) have been identified.

Genes:
112280736: U1 spliceosomal RNA [K14276]
112281963: U1 spliceosomal RNA [K14276]
112276264: U1 spliceosomal RNA [K14276]
112277071: U1 spliceosomal RNA [K14276]
112290076: U1 spliceosomal RNA [K14276]
112273806: U2 spliceosomal RNA [K14277]
112276267: U2 spliceosomal RNA [K14277]
112283041: U4 spliceosomal RNA [K14278]
112276269: U4 spliceosomal RNA [K14278]
112279228: U4 spliceosomal RNA [K14278]
112289146: U5 spliceosomal RNA [K14279]
112279221: U5 spliceosomal RNA [K14279]
112272889: U6 spliceosomal RNA [K14280]
112277072: U6 spliceosomal RNA [K14280]
112292497: U6 spliceosomal RNA [K14280]
112290080: U6 spliceosomal RNA [K14280]
112278565: U6 spliceosomal RNA [K14280]
112278566: U6 spliceosomal RNA [K14280]
112283510: DEAD-box ATP-dependent RNA helicase 45-like [K12811; EC 5.6.2.7]
112284780: DEAD-box ATP-dependent RNA helicase 56 isoform X1 [K12812; EC 5.6.2.7]
112288679: DEAD-box ATP-dependent RNA helicase 56-like isoform X1 [K12812; EC 5.6.2.7]
112282038: pre-mRNA-splicing factor ATP-dependent RNA helicase DEAH1-like [K12813; EC 5.6.2.6]
112275943: pre-mRNA-splicing factor ATP-dependent RNA helicase DEAH7-like [K12815; EC 5.6.2.6]
112282433: pre-mRNA-processing factor 17-like [K12816]
112274262: pre-mRNA-splicing factor 18-like [K12817]
112277974: probable pre-mRNA-splicing factor ATP-dependent RNA helicase DEAH5 [K12818; EC 5.6.2.6]
112283655: probable pre-mRNA-splicing factor ATP-dependent RNA helicase DEAH5 [K12818; EC 5.6.2.6]
112286866: pre-mRNA-splicing factor ATP-dependent RNA helicase DEAH10-like isoform X1 [K12818; EC 5.6.2.6]
112292661: probable pre-mRNA-splicing factor ATP-dependent RNA helicase DEAH4 [K12818; EC 5.6.2.6]
112296167: pre-mRNA-splicing factor SLU7-A-like [K12819]
112276041: probable pre-mRNA-splicing factor ATP-dependent RNA helicase DEAH2 isoform X1 [K12820; EC 5.6.2.6]
112276824: probable pre-mRNA-splicing factor ATP-dependent RNA helicase DEAH2 isoform X1 [K12820; EC 5.6.2.6]
112278644: probable pre-mRNA-splicing factor ATP-dependent RNA helicase DEAH2 isoform X1 [K12820; EC 5.6.2.6]
112280590: small nuclear ribonucleoprotein-associated protein B-like [K11086]
112280202: small nuclear ribonucleoprotein-associated protein B-like [K11086]
112280203: small nuclear ribonucleoprotein-associated protein B-like [K11086]
112282500: small nuclear ribonucleoprotein SmD1a-like [K11087]
112290583: small nuclear ribonucleoprotein SmD1a [K11087]
112279400: small nuclear ribonucleoprotein Sm D2-like [K11096]
112289193: small nuclear ribonucleoprotein Sm D2-like [K11096]
112287916: small nuclear ribonucleoprotein Sm D2 [K11096]
112274841: small nuclear ribonucleoprotein SmD3b-like isoform X1 [K11088]
112287486: uncharacterized protein LOC112287486 isoform X1 [K11088]
112294975: small nuclear ribonucleoprotein SmD3b-like [K11088]
112294966: small nuclear ribonucleoprotein SmD3b-like [K11088]
112294967: small nuclear ribonucleoprotein SmD3b-like [K11088]
112291526: small nuclear ribonucleoprotein E-like [K11097]
112292594: small nuclear ribonucleoprotein E-like [K11097]
112281339: probable small nuclear ribonucleoprotein F [K11098]
112289349: probable small nuclear ribonucleoprotein F [K11098]
112274141: probable small nuclear ribonucleoprotein G [K11099]
112282186: probable small nuclear ribonucleoprotein G [K11099]
112285202: U1 small nuclear ribonucleoprotein 70 kDa-like [K11093]
112289063: U1 small nuclear ribonucleoprotein 70 kDa-like [K11093]
112284838: U2 small nuclear ribonucleoprotein B'' 2-like [K11091]
112280918: U1 small nuclear ribonucleoprotein C-like [K11095]
112289505: U1 small nuclear ribonucleoprotein C-like [K11095]
112275299: pre-mRNA-processing protein 40A-like isoform X1 [K12821]
112295990: pre-mRNA-processing protein 40A-like isoform X1 [K12821]
112277377: RNA-binding protein 25-like isoform X1 [K12822]
112293561: RNA-binding protein 25-like isoform X1 [K12822]
112281743: DEAD-box ATP-dependent RNA helicase 20-like [K12823; EC 5.6.2.7]
112281855: LOW QUALITY PROTEIN: ATP-dependent RNA helicase DBP2-like [K12823; EC 5.6.2.7]
112283279: DEAD-box ATP-dependent RNA helicase 20-like [K12823; EC 5.6.2.7]
112284917: ATP-dependent RNA helicase-like protein DB10 [K12823; EC 5.6.2.7]
112285945: DEAD-box ATP-dependent RNA helicase 14-like [K12823; EC 5.6.2.7]
112287938: ATP-dependent RNA helicase DBP2-like [K12823; EC 5.6.2.7]
112288648: ATP-dependent RNA helicase-like protein DB10 [K12823; EC 5.6.2.7]
112277417: DEAD-box ATP-dependent RNA helicase 20-like [K12823; EC 5.6.2.7]
112277963: DEAD-box ATP-dependent RNA helicase 20-like [K12823; EC 5.6.2.7]
112284663: pre-mRNA-processing protein 40C-like [K12824]
112288768: pre-mRNA-processing protein 40C-like [K12824]
112289997: transcription initiation factor TFIID subunit 15b-like [K13098]
112294861: transcription initiation factor TFIID subunit 15b-like [K13098]
112272950: U2 small nuclear ribonucleoprotein A'-like [K11092]
112276228: U2 small nuclear ribonucleoprotein A'-like [K11092]
112286111: U2 small nuclear ribonucleoprotein A'-like isoform X1 [K11092]
112275942: probable splicing factor 3A subunit 1 [K12825]
112295436: probable splicing factor 3A subunit 1 isoform X1 [K12825]
112286903: splicing factor 3A subunit 2-like isoform X1 [K12826]
112292547: splicing factor 3A subunit 2-like [K12826]
112282895: splicing factor SF3a60 homolog [K12827]
112289069: splicing factor 3B subunit 1-like [K12828]
112291742: splicing factor 3B subunit 2-like isoform X1 [K12829]
112294758: splicing factor 3B subunit 2-like isoform X1 [K12829]
112276561: DNA damage-binding protein 1a-like isoform X1 [K12830]
112281443: spliceosome-associated protein 130 A-like [K12830]
112289677: spliceosome-associated protein 130 A-like [K12830]
112293873: spliceosome-associated protein 130 A-like [K12830]
112290061: splicing factor 3B subunit 4-like [K12831]
112277231: uncharacterized protein At4g14342 [K12832]
112277488: splicing factor 3B subunit 6-like protein [K12833]
112283523: PHD finger-like domain-containing protein 5B [K12834]
112278811: DEAD-box ATP-dependent RNA helicase 24-like isoform X1 [K12835; EC 5.6.2.7]
112288885: DEAD-box ATP-dependent RNA helicase 24-like [K12835; EC 5.6.2.7]
112277437: splicing factor U2af small subunit B-like [K12836]
112293712: splicing factor U2af small subunit B-like [K12836]
112277303: splicing factor U2af large subunit B-like isoform X1 [K12837]
112283916: splicing factor U2af large subunit B-like isoform X1 [K12837]
112287211: splicing factor U2af large subunit B-like isoform X1 [K12837]
112291733: uncharacterized protein LOC112291733 isoform X1 [K12837]
112291581: splicing factor U2af large subunit B-like [K12837]
112294578: splicing factor U2af large subunit B-like isoform X1 [K12837]
112279316: survival of motor neuron-related-splicing factor 30-like isoform X1 [K12839]
112287642: survival of motor neuron-related-splicing factor 30-like isoform X1 [K12839]
112291057: survival of motor neuron-related-splicing factor 30-like isoform X1 [K12839]
112277578: DNA-damage-repair/toleration protein DRT111, chloroplastic-like [K12840]
112275949: protein RRC1-like isoform X1 [K12842]
112276456: protein RRC1-like isoform X1 [K12842]
112278281: sm-like protein LSM2 [K12621]
112276367: sm-like protein LSM3A [K12622]
112279641: sm-like protein LSM4 isoform X1 [K12623]
112291174: sm-like protein LSM4 [K12623]
112279631: sm-like protein LSM5 [K12624]
112275105: U6 snRNA-associated Sm-like protein LSm6 [K12625]
112295052: U6 snRNA-associated Sm-like protein LSm6 [K12625]
112281035: sm-like protein LSM7 isoform X1 [K12626]
112285431: sm-like protein LSM7 [K12626]
112282175: sm-like protein LSM8 isoform X1 [K12627]
112290916: protein RDM16-like [K12843]
112286895: U4/U6 small nuclear ribonucleoprotein PRP4-like protein [K12662]
112288198: peptidyl-prolyl cis-trans isomerase CYP22-like [K09567; EC 5.2.1.8]
112282559: U4/U6 small nuclear ribonucleoprotein Prp31 homolog isoform X1 [K12844]
112274836: NHP2-like protein 1 [K12845]
112291118: NHP2-like protein 1 [K12845]
112294073: NHP2-like protein 1 [K12845]
112294080: NHP2-like protein 1 [K12845]
112284915: U4/U6.U5 small nuclear ribonucleoprotein 27 kDa protein-like [K12846]
112277899: U4/U6.U5 tri-snRNP-associated protein 2-like [K12847]
112292381: SART-1 family protein DOT2-like isoform X1 [K11984]
112281165: zinc finger matrin-type protein 2-like [K12848]
112280870: pre-mRNA-splicing factor 38-like [K12849]
112291484: pre-mRNA splicing factor SR-like 1 isoform X1 [K12850]
112294781: pre-mRNA splicing factor SR-like 1 [K12850]
112278359: 110 kDa U5 small nuclear ribonucleoprotein component CLO-like [K12852]
112283928: 110 kDa U5 small nuclear ribonucleoprotein component CLO-like [K12852]
112276960: protein STABILIZED1-like [K12855]
112285863: protein STABILIZED1-like isoform X1 [K12855]
112281989: U5 small nuclear ribonucleoprotein 40 kDa protein-like [K12857]
112284065: U5 small nuclear ribonucleoprotein 40 kDa protein-like [K12857]
112277816: DEAD-box ATP-dependent RNA helicase 21-like isoform X1 [K12858; EC 5.6.2.7]
112288624: DEAD-box ATP-dependent RNA helicase 21-like isoform X1 [K12858; EC 5.6.2.7]
112288093: thioredoxin-like protein YLS8 [K12859]
112282899: pre-mRNA-processing factor 19-like [K10599; EC 2.3.2.27]
112283511: pre-mRNA-processing factor 19-like [K10599; EC 2.3.2.27]
112280123: cell division cycle 5-like protein [K12860]
112286407: pre-mRNA-splicing factor SPF27 homolog [K12861]
112282669: protein pleiotropic regulatory locus 1-like [K12862]
112293499: protein pleiotropic regulatory locus 1-like [K12862]
112282194: protein CWC15 homolog [K12863]
112276145: beta-catenin-like protein 1 [K12864]
112281178: heat shock cognate 70 kDa protein-like [K03283]
112281628: stromal 70 kDa heat shock-related protein, chloroplastic-like [K03283]
112279892: probable mediator of RNA polymerase II transcription subunit 37e [K03283]
112279602: probable mediator of RNA polymerase II transcription subunit 37e [K03283]
112278011: stromal 70 kDa heat shock-related protein, chloroplastic-like [K03283]
112284429: heat shock cognate 70 kDa protein-like [K03283]
112284664: heat shock 70 kDa protein 6, chloroplastic-like [K03283]
112284680: heat shock cognate 70 kDa protein-like [K03283]
112284738: heat shock 70 kDa protein 6, chloroplastic-like isoform X1 [K03283]
112289646: heat shock cognate 70 kDa protein 2-like [K03283]
112288678: heat shock cognate 70 kDa protein-like [K03283]
112288867: heat shock cognate 70 kDa protein-like [K03283]
112288540: uncharacterized protein LOC112288540 [K03283]
112287660: uncharacterized protein LOC112287660 isoform X1 [K12865]
112289756: SNW/SKI-interacting protein A-like [K06063]
112286419: pre-mRNA-splicing factor SYF1-like [K12867]
112295318: pre-mRNA-splicing factor syf2-like [K12868]
112280317: crooked neck-like protein 1 [K12869]
112290657: crooked neck-like protein 1 [K12869]
112290105: pre-mRNA-splicing factor ISY1 homolog [K12870]
112274797: peptidyl-prolyl cis-trans isomerase CYP18-2-like [K12733; EC 5.2.1.8]
112288470: peptidyl-prolyl cis-trans isomerase cypE-like isoform X1 [K12733; EC 5.2.1.8]
112295744: coiled-coil domain-containing protein 12-like [K12871]
112278916: zinc finger CCCH domain-containing protein 40-like [K12872]
112273771: protein BUD31 homolog 2 [K12873]
112279913: protein BUD31 homolog 2-like [K12873]
112274104: intron-binding protein aquarius-like [K12874]
112286216: apoptotic chromatin condensation inducer in the nucleus-like isoform X1 [K12875]
112292409: apoptotic chromatin condensation inducer in the nucleus-like [K12875]
112272841: eukaryotic initiation factor 4A-3-like [K13025; EC 5.6.2.7]
112275368: eukaryotic initiation factor 4A-3 isoform X1 [K13025; EC 5.6.2.7]
112284639: RNA-binding protein Y14A-like [K12876]
112288278: RNA-binding protein Y14A-like [K12876]
112275078: protein mago nashi homolog [K12877]
112294128: protein mago nashi homolog [K12877]
112278897: THO complex subunit 1-like [K12878]
112288566: THO complex subunit 2-like isoform X1 [K12879]
112292071: THO complex subunit 3-like [K12880]
112277478: THO complex subunit 4A-like isoform X1 [K12881]
112282936: THO complex subunit 4B-like [K12881]
112283231: THO complex subunit 4A-like [K12881]
112293161: THO complex subunit 4A-like [K12881]
112282360: nuclear cap-binding protein subunit 1-like [K12882]
112283850: nuclear cap-binding protein subunit 1-like [K12882]
112294454: nuclear cap-binding protein subunit 2-like [K12883]
112277793: heterogeneous nuclear ribonucleoprotein 1-like [K12741]
112277883: heterogeneous nuclear ribonucleoprotein A3 homolog 1-like [K12741]
112281686: heterogeneous nuclear ribonucleoprotein 1-like isoform X1 [K12741]
112281912: UBP1-associated protein 2C-like [K12741]
112281824: heterogeneous nuclear ribonucleoprotein 1-like [K12741]
112288265: UBP1-associated protein 2C-like [K12741]
112289769: UBP1-associated protein 2C-like isoform X1 [K12741]
112291379: UBP1-associated protein 2C-like [K12741]
112279102: serine/arginine-rich splicing factor SR34B-like [K12890]
112287739: serine/arginine-rich splicing factor SR30-like isoform X1 [K12890]
112294846: serine/arginine-rich splicing factor SR34A-like [K12890]
112285073: serine/arginine-rich splicing factor SC35-like [K12891]
112285781: serine/arginine-rich splicing factor SC35-like isoform X1 [K12891]
112288848: serine/arginine-rich splicing factor SC35-like isoform X1 [K12891]
112293707: serine/arginine-rich splicing factor RS40-like isoform X1 [K12893]
112273426: serine/arginine-rich splicing factor RS2Z32-like isoform X1 [K12896]
112285057: serine/arginine-rich splicing factor RSZ23-like isoform X1 [K12896]
112288765: serine/arginine-rich splicing factor RSZ21A-like isoform X1 [K12896]
112294370: serine/arginine-rich splicing factor RS2Z33-like isoform X1 [K12896]
112291623: serine/arginine-rich splicing factor RS2Z33-like isoform X1 [K12896]
112272740: serine/arginine-rich splicing factor SR45a-like isoform X1 [K12897]
112274239: serine/arginine-rich splicing factor SR45a-like isoform X1 [K12897]
112289036: serine/arginine-rich splicing factor SR45a-like isoform X1 [K12897]
112295322: serine/arginine-rich splicing factor SR45a-like isoform X1 [K12897]
112278590: serine/arginine-rich SC35-like splicing factor SCL30A isoform X1 [K12900]
112282005: serine/arginine-rich SC35-like splicing factor SCL30A [K12900]
112282877: serine/arginine-rich SC35-like splicing factor SCL30A [K12900]
112283118: serine/arginine-rich SC35-like splicing factor SCL30A isoform X1 [K12900]
